Organism: Tarenaya hassleriana
Source: MapMan bin assignment (PLAZA 5.0)

Genes assigned to this bin (5):
THA.LOC104803990, THA.LOC104805921, THA.LOC104810559, THA.LOC104814597, THA.LOC104817939

MapMan bin: Protein biosynthesis > ribosome biogenesis > large ribosomal subunit (LSU) > LSU proteome > component RPL28
Identifier: 17.1.2.1.29
Parent bin: Protein biosynthesis > ribosome biogenesis > large ribosomal subunit (LSU) > LSU proteome
